Organism: Spirodela polyrhiza
Source: MapMan bin assignment (PLAZA 5.0)

Genes assigned to this bin (2):
- Spipo13G0039500
- Spipo13G0039600

MapMan bin: Cell wall organisation > cell wall proteins > hydroxyproline-rich glycoprotein activities > extensin activities > extensin glycosylation > extensin serine O-alpha-galactosyltransferase
Identifier: 21.4.1.3.3.1
Parent bin: Cell wall organisation > cell wall proteins > hydroxyproline-rich glycoprotein activities > extensin activities > extensin glycosylation
